Nucleotide salvage pathway in Rubeoparvulum massiliense DSM 100479
Subsystem of AGORA2 Rubeoparvulum massiliense DSM 100479, a genome-scale metabolic model of Rubeoparvulum massiliense DSM 100479, version 2.01. It holds 4 reactions and 5 genes.

1. Adenine Phosphoribosyltransferase (ADPT), EC 2.4.2.7, 2.4.2.8
   Adenine + 5-Phospho-alpha-D-ribose 1-diphosphate → AMP + Diphosphate  (cytosol)
   Genes: BN1691_RS01345
   Rhea 16612; KEGG R00190; MetaNetX MNXR95482

2. Guanine Phosphoribosyltransferase (GUAPRT), EC 2.4.2.22, 2.4.2.7, 2.4.2.8
   Guanine + 5-Phospho-alpha-D-ribose 1-diphosphate → GMP + Diphosphate  (cytosol)
   Genes: BN1691_RS05065 or BN1691_RS08850
   Rhea 25427; KEGG R01229; MetaNetX MNXR100409

3. Hypoxanthine Phosphoribosyltransferase (Hypoxanthine) (HXPRT), EC 2.4.2.8
   Hypoxanthine + 5-Phospho-alpha-D-ribose 1-diphosphate → IMP + Diphosphate  (cytosol)
   Genes: BN1691_RS08850 or BN1691_RS05065
   Rhea 17976; KEGG R01132; MetaNetX MNXR100752

4. uracil phosphoribosyltransferase (UPPRT), EC 2.4.2.9
   5-Phospho-alpha-D-ribose 1-diphosphate + uracil → Diphosphate + UMP  (cytosol)
   Genes: BN1691_RS12805 and BN1691_RS07060
   KEGG R00966; MetaNetX MNXR105142